CTP biosynthesis via salvage pathway in Citrobacter arsenatis

Class: Pyrimidine metabolism. Proteins placed by automatic annotation (unreviewed entries).

Sub-pathway: CTP from cytidine
Step 1 of 3: uridine/cytidine kinase (EC 2.7.1.48). Genes: udk (E1B03_17135, A0A4V1AAE4)
  cytidine + ATP = CMP + ADP + H(+) [RHEA:24674]
  uridine + ATP = UMP + ADP + H(+) [RHEA:16825]
